DUMP biosynthesis in Ruegeria marina

Class: Pyrimidine metabolism. Proteins placed by automatic annotation (unreviewed entries).

Sub-pathway: dUMP from dCTP (dUTP route)
Step 2 of 2: dUTP diphosphatase (EC 3.6.1.23). Genes: dut (SAMN04488239_102379, A0A1G6M1L3)
  dUTP + H2O = dUMP + diphosphate + H(+) [RHEA:10248]
